EMBL GEMs Streptomyces purpureus KA281: Amino acids and related molecules
Organism: Streptomyces purpureus KA281
11 reactions and 7 genes.
The model file names no subsystems; reactions are grouped by the subsystem or pathway that their identifiers have in BiGG, VMH, KEGG or MetaCyc, so a group may be only a fragment of its pathway.

1. D alanyl aminopeptidase (DAAOP), EC 3.4.13.22
   D-Alanyl-D-alanine + H2O => 2 D-Alanine  (extracellular space)
   Genes: WP_019890475.1

2. Dihydroxy acid dehydratase  2 3 dihydroxy 3 methylpentanoate (DHAD3)
   (R)-2,3-Dihydroxy-3-methylpentanoate => H2O + R 2 Oxo 3 methylpentanoate  (cytosol)

3. Isoleucine dehydrogenase (ILEDHr), EC 1.4.1.20, 1.4.1.9
   H2O + L-Isoleucine + NAD+ <=> H+ + NADH + Ammonium + R 2 Oxo 3 methylpentanoate  (cytosol)
   Genes: WP_019887613.1

4. Gamma glutamyltransferase (GGTAe2), EC 3.4.19, 3.4.19.13
   Reduced glutathione + H2O <=> Cys-Gly + L-Glutamate  (extracellular space)
   Genes: WP_028798132.1

5. Imidazolonepropionase (IZPN_1), EC 3.5.2, 3.5.2.7
   H2O + 4-Imidazolone-5-propanoate => N-Formimidoyl-L-glutamate  (cytosol)
   Genes: WP_019886920.1

6. Ornithine carbamoyltransferase (OCBT_1), EC 2.1.3.3
   Carbamoyl phosphate + L Ornithine <=> L-Citrulline + H+ + Phosphate  (cytosol)

7. 5 deoxyribos 5 ylhomocysteinase (RHCYS), EC 4.4.1.21
   H2O + S-Ribosyl-L-homocysteine => L-Homocysteine + D-Ribose  (cytosol)

8. O succinylhomoserine lyase  methanethiol (SHSL3), EC 4.2.99.9
   O-Succinyl-L-homoserine + Methanethiol => H+ + L-Methionine + Succinate  (cytosol)

9. Tryptophanase  L cysteine (TRPAS1), EC 4.4.1.1, 4.4.1.28, 4.4.1.8
   L-Cysteine + H2O => H+ + Hydrogen sulfide + Ammonium + Pyruvate  (cytosol)
   Genes: WP_019887955.1

10. Histidinol phosphate transaminase (HSTPTr), EC 2.6.1.9
   L-Glutamate + 3-(Imidazol-4-yl)-2-oxopropyl phosphate => 2-Oxoglutarate + H+ + L-Histidinol phosphate  (cytosol)
   Genes: WP_019891381.1

11. Ornithine transaminase (ORNTA_1), EC 2.6.1.13
   2-Oxoglutarate + L Ornithine => L-Glutamate + L-Glutamate 5-semialdehyde  (cytosol)
   Genes: WP_019888905.1